Organism: Gluconobacter oxydans 621H. Proteins placed by automatic annotation (unreviewed entries).

Sub-pathway: spermidine from putrescine
Step 1 of 1: spermidine synthase (EC 2.5.1.16). Genes: speE (GOX1091, Q5FRY6)
  S-adenosyl 3-(methylsulfanyl)propylamine + putrescine = S-methyl-5'-thioadenosine + spermidine + H(+) [RHEA:12721]

Pathway: spermidine biosynthesis (amine and polyamine biosynthesis) in Gluconobacter oxydans 621H.
